A KEGG organism pathway
Organism: Clostridium estertheticum (Prokaryotes > Bacteria > Clostridia > Clostridium)
Projected from a reference pathway through KEGG orthologs, so not all of it need apply to this organism.

Reactions:
  Nitrogen => Ammonia. 16 ATP + Nitrogen + 8 Reduced ferredoxin + 8 H+ + 16 H2O <=> 16 Orthophosphate + 16 ADP + 8 Oxidized ferredoxin + 2 Ammonia + Hydrogen (R05185, EC 1.18.6.1). Catalysed by nitrogenase molybdenum-iron protein alpha chain: A7L45_06260; nitrogenase iron protein NifH: A7L45_06245; nitrogenase molybdenum-iron protein beta chain: A7L45_06265.
  Nitrite => Ammonia. Ammonia + 2 H2O + 6 Oxidized ferredoxin <=> Nitrite + 6 Reduced ferredoxin + 6 H+ (R00790, EC 1.7.7.1). Catalysed by ferredoxin-nitrite reductase: A7L45_02455.
  Carbamoyl phosphate => Carbamate. ATP + Carbamate <=> ADP + Carbamoyl phosphate (R01395, EC 2.7.2.2). Catalysed by carbamate kinase: A7L45_16520.
  Ammonia => L-Glutamine. ATP + L-Glutamate + Ammonia <=> ADP + Orthophosphate + L-Glutamine (R00253, EC 6.3.1.2). Catalysed by glutamine synthetase: A7L45_00790.
  L-Glutamate <=> Ammonia. L-Glutamate + NADP+ + H2O <=> 2-Oxoglutarate + Ammonia + NADPH + H+ (R00248, EC 1.4.1.13, 1.4.1.4). Catalysed by glutamate dehydrogenase (NADP+): A7L45_10145; glutamate synthase (NADPH) large chain: A7L45_10215; glutamate synthase (NADPH) small chain: A7L45_01635, gltD (A7L45_10210).
  L-Glutamine => L-Glutamate. 2 L-Glutamate + NADP+ <=> L-Glutamine + 2-Oxoglutarate + NADPH + H+ (R00114, EC 1.4.1.13). Catalysed by glutamate synthase (NADPH) large chain: A7L45_10215; glutamate synthase (NADPH) small chain: A7L45_01635, gltD.
  CO2 => HCO3-. HCO3- + H+ <=> CO2 + H2O (R10092, EC 4.2.1.1). Catalysed by carbonic anhydrase: A7L45_08915; carbonic anhydrase: A7L45_18165.
  Hydroxylamine => Ammonia. Ammonia + NAD+ + H2O <=> Hydroxylamine + NADH + H+ (R00143, EC 1.7.99.1). Catalysed by hydroxylamine reductase: A7L45_16680, A7L45_17780, A7L45_20555, A7L45_20575.
  2-Nitropropane => Nitrite. Ethylnitronate + Oxygen + Reduced FMN <=> Acetaldehyde + Nitrite + FMN + H2O (R00025, EC 1.13.12.16). Catalysed by nitronate monooxygenase: A7L45_21675.

Other genes on the map:
  A7L45_20535: MFS transporter [K02575]

The pathway described above: Nitrogen metabolism - Clostridium estertheticum
KEGG pathway ceu00910
Class: Metabolism > Energy metabolism

The biological process of the nitrogen cycle is a complex interplay among different microorganisms catalyzing different reactions, where nitrogen is found in various oxidation states ranging from +5 in nitrate to -3 in ammonia. The core nitrogen cycle involves four reduction pathways and two oxidation pathways. Nitrogen fixation is the process of reducing atmospheric molecular nitrogen to ammonia, a biologically useful reduced form incorporated into amino acids and other vital compounds. The ability of fixing atmospheric nitrogen by the nitrogenase enzyme complex is present in restricted prokaryotes (diazotrophs). The other reduction pathways are assimilatory nitrate reduction and dissimilatory nitrate reduction both for conversion to ammonia, and denitrification. Denitrification is a respiration in which nitrate or nitrite is reduced as a terminal electron acceptor under low oxygen or anoxic conditions, producing gaseous nitrogen compounds (N2, NO and N2O) to the atmosphere. The two oxidation pathways are nitrification and anaerobic ammonium oxidation (anammox). Nitrification is the oxidation of ammonia (NH3) with oxygen into nitrite followed by the oxidation of nitrite into nitrate. The first step is performed by ammonia-oxidizing microorganisms (e.g., Nitrosomonas and Nitrosococcus) and the second step by nitrite-oxidizing microorganisms (e.g., Nitrobacter). Anammox is a biochemical process of oxidizing ammonium (NH4+) into dinitrogen gas (N2) using nitrite as an electron acceptor. It occurs in the anammoxosome, a membrane bound compartment inside the cytoplasm, of anammox bacteria (e.g., Planctomycetes).

Modules complete in this genome:
  Nitrogen fixation, nitrogen => ammonia (M00175)
